A KEGG organism pathway
Organism: Brevundimonas pondensis (Prokaryotes > Bacteria > Alphaproteobacteria > Brevundimonas)
Derived from the reference map by orthology, which does not show that the pathway is active here.

Reaction sequence 1 (genes listed for only part of it)
1. D-Erythrose 4-phosphate <=> 4-Phospho-D-erythronate. Reaction R01825. No gene is listed for this step.
2. 4-Phospho-D-erythronate <=> 2-Oxo-3-hydroxy-4-phosphobutanoate. Reaction R04210. No gene is listed for this step.
3. 2-Oxo-3-hydroxy-4-phosphobutanoate <=> O-Phospho-4-hydroxy-L-threonine. O-Phospho-4-hydroxy-L-threonine + 2-Oxoglutarate <=> 2-Oxo-3-hydroxy-4-phosphobutanoate + L-Glutamate (R05085, EC 2.6.1.52). Catalysed by phosphoserine aminotransferase: IFE19_12310.
4. O-Phospho-4-hydroxy-L-threonine => 2-Amino-3-oxo-4-phosphonooxybutyrate. O-Phospho-4-hydroxy-L-threonine + NAD+ <=> 2-Amino-3-oxo-4-phosphonooxybutyrate + NADH + H+ (R05681, EC 1.1.1.262). Catalysed by 4-hydroxythreonine-4-phosphate dehydrogenase: pdxA (IFE19_06890).
5. 2-Amino-3-oxo-4-phosphonooxybutyrate => 3-Amino-2-oxopropyl phosphate. 2-Amino-3-oxo-4-phosphonooxybutyrate <=> 3-Amino-2-oxopropyl phosphate + CO2 (R07406, EC 1.1.1.262). Catalysed by 4-hydroxythreonine-4-phosphate dehydrogenase: pdxA.
6. 3-Amino-2-oxopropyl phosphate => Pyridoxine phosphate. 3-Amino-2-oxopropyl phosphate + 1-Deoxy-D-xylulose 5-phosphate <=> Pyridoxine phosphate + Orthophosphate + 2 H2O (R05838, EC 2.6.99.2). Catalysed by pyridoxine 5-phosphate synthase: IFE19_07120.
7. Pyridoxine phosphate => Pyridoxal phosphate. Pyridoxine phosphate + Oxygen <=> Hydrogen peroxide + Pyridoxal phosphate (R00278, EC 1.4.3.5). Catalysed by pyridoxamine 5'-phosphate oxidase: pdxH (IFE19_10605).

Further reactions
* O-Phospho-4-hydroxy-L-threonine => 4-Hydroxy-L-threonine. O-Phospho-4-hydroxy-L-threonine + H2O <=> 4-Hydroxy-L-threonine + Orthophosphate (R05086, EC 4.2.3.1). Catalysed by threonine synthase: IFE19_12955.
* Pyridoxine <=> Pyridoxal. Pyridoxine + Oxygen <=> Pyridoxal + Hydrogen peroxide (R01711, EC 1.4.3.5). Catalysed by pyridoxamine 5'-phosphate oxidase: pdxH.
* Pyridoxamine phosphate => Pyridoxal phosphate. Pyridoxamine phosphate + H2O + Oxygen <=> Pyridoxal phosphate + Ammonia + Hydrogen peroxide (R00277, EC 1.4.3.5). Catalysed by pyridoxamine 5'-phosphate oxidase: pdxH.
* Pyridoxamine <=> Pyridoxal. Pyridoxamine + H2O + Oxygen <=> Pyridoxal + Ammonia + Hydrogen peroxide (R01710, EC 1.4.3.5). Catalysed by pyridoxamine 5'-phosphate oxidase: pdxH.

This pathway is Vitamin B6 metabolism - Brevundimonas pondensis.
KEGG pathway bpon00750
Class: Metabolism > Metabolism of cofactors and vitamins
